Organism: Cedecea neteri. Proteins placed by automatic annotation (unreviewed entries).

Sub-pathway: pyridoxal 5'-phosphate from pyridoxal
Step 1 of 1: pyridoxal kinase (EC 2.7.1.35). Genes: pdxY (JT31_03130, A0A089PXF8)
  pyridoxal + ATP = pyridoxal 5'-phosphate + ADP + H(+) [RHEA:10224]

Sub-pathway: pyridoxal 5'-phosphate from pyridoxine 5'-phosphate
Step 1 of 1: pyridoxal 5'-phosphate synthase (EC 1.4.3.5). Genes: pdxH (JT31_03140, A0A089PUF3)
  pyridoxine 5'-phosphate + O2 = pyridoxal 5'-phosphate + H2O2 [RHEA:15149]
  pyridoxamine 5'-phosphate + O2 + H2O = pyridoxal 5'-phosphate + H2O2 + NH4(+) [RHEA:15817]

Pathway: pyridoxal 5'-phosphate salvage (cofactor metabolism) in Cedecea neteri.
